Organism: Cardamine hirsuta
Source: MapMan bin assignment (PLAZA 5.0)

Genes assigned to this bin (4):
CARHR033540, CARHR067580, CARHR260780, CARHR291090

MapMan bin: Lipid metabolism > glycerolipid biosynthesis > phosphatidylcholine > choline homeostasis > choline kinase
Identifier: 5.2.5.5.2
Parent bin: Lipid metabolism > glycerolipid biosynthesis > phosphatidylcholine > choline homeostasis
